Organism: Linum usitatissimum
Source: FlaxCyc enzyme list, placed on PMN pathways by enzyme name (computationally predicted pathway/genome database)

Reaction steps:
1. acetyl-CoA + a [carboxyl-carrier protein dimer]-N6-carboxybiotinyl-L-lysine => malonyl-CoA + a [biotin carboxyl-carrier-protein dimer]-N6-biotinyl-L-lysine (EC 2.1.3.15)
   no enzyme is linked to this step in the database
2. malonyl-CoA + a soluble [acyl-carrier protein] => coenzyme A + a malonyl-[acp] (EC 2.3.1.39)
   enzyme: [acyl-carrier-protein] S-malonyltransferase, encoded by LUS10042255.G, LUS10026397.G
3. acetyl-CoA + a malonyl-[acp] + H+ => an acetoacetyl-[acp] + coenzyme A + CO2 (EC 2.3.1.180)
   enzyme: beta-ketoacyl-ACP synthase, encoded by LUS10028925.G, LUS10032246.G, LUS10024608.G, LUS10004342.G
4. an acetoacetyl-[acp] + NADPH + H+ => a (3R)-3-hydroxybutanoyl-[acp] + NADP+ (EC 1.1.1.100)
   no enzyme is linked to this step in the database
5. a (3R)-3-hydroxybutanoyl-[acp] => H2O + a (2E)-but-2-enoyl-[acp] (EC 4.2.1.59)
   no enzyme is linked to this step in the database
6. a (2E)-but-2-enoyl-[acp] + NADH + H+ => a butanoyl-[acp] + NAD+ (EC 1.3.1.9)
   no enzyme is linked to this step in the database
7. a butanoyl-[acp] + a malonyl-[acp] + H+ => a 3-oxohexanoyl-[acp] + CO2 + a soluble [acyl-carrier protein] (EC 2.3.1.179, 2.3.1.41)
   no enzyme is linked to this step in the database
8. a 3-oxohexanoyl-[acp] + NADPH + H+ => a (3R)-3-hydroxyhexanoyl-[acp] + NADP+ (EC 1.1.1.100)
   no enzyme is linked to this step in the database
9. a (3R)-3-hydroxyhexanoyl-[acp] => a (2E)-hex-2-enoyl-[acp] + H2O (EC 4.2.1.59)
   no enzyme is linked to this step in the database
10. a (2E)-hex-2-enoyl-[acp] + NADH + H+ => a hexanoyl-[acp] + NAD+ (EC 1.3.1.9)
   no enzyme is linked to this step in the database
11. a hexanoyl-[acp] + a malonyl-[acp] + H+ => a 3-oxooctanoyl-[acp] + CO2 + a soluble [acyl-carrier protein] (EC 2.3.1.179, 2.3.1.41)
   no enzyme is linked to this step in the database
12. a 3-oxooctanoyl-[acp] + NADPH + H+ => a (3R)-3-hydroxyoctanoyl-[acp] + NADP+ (EC 1.1.1.100)
   no enzyme is linked to this step in the database
13. a (3R)-3-hydroxyoctanoyl-[acp] => a (2E)-oct-2-enoyl-[acp] + H2O (EC 4.2.1.59)
   no enzyme is linked to this step in the database
14. a (2E)-oct-2-enoyl-[acp] + NADH + H+ => an octanoyl-[acp] + NAD+ (EC 1.3.1.9)
   no enzyme is linked to this step in the database
15. an octanoyl-[acp] + a malonyl-[acp] + H+ => a 3-oxodecanoyl-[acp] + CO2 + a soluble [acyl-carrier protein] (EC 2.3.1.179, 2.3.1.41)
   no enzyme is linked to this step in the database
16. a 3-oxodecanoyl-[acp] + NADPH + H+ => a (3R)-3-hydroxydecanoyl-[acp] + NADP+ (EC 1.1.1.100)
   no enzyme is linked to this step in the database
17. a (3R)-3-hydroxydecanoyl-[acp] => a (2E)-dec-2-enoyl-[acp] + H2O (EC 4.2.1.59)
   no enzyme is linked to this step in the database
18. a (2E)-dec-2-enoyl-[acp] + NADH + H+ => a decanoyl-[acp] + NAD+ (EC 1.3.1.9)
   no enzyme is linked to this step in the database
19. a decanoyl-[acp] + a malonyl-[acp] + H+ => a 3-oxododecanoyl-[acp] + CO2 + a soluble [acyl-carrier protein] (EC 2.3.1.179, 2.3.1.41)
   no enzyme is linked to this step in the database
20. a 3-oxododecanoyl-[acp] + NADPH + H+ => a (3R)-3-hydroxydodecanoyl-[acp] + NADP+ (EC 1.1.1.100)
   no enzyme is linked to this step in the database
21. a (3R)-3-hydroxydodecanoyl-[acp] => a (2E)-dodec-2-enoyl-[acp] + H2O (EC 4.2.1.59)
   no enzyme is linked to this step in the database
22. a (2E)-dodec-2-enoyl-[acp] + NADH + H+ => a dodecanoyl-[acp] + NAD+ (EC 1.3.1.9)
   no enzyme is linked to this step in the database
23. a dodecanoyl-[acp] + a malonyl-[acp] + H+ => a 3-oxotetradecanoyl-[acp] + CO2 + a soluble [acyl-carrier protein] (EC 2.3.1.41, 2.3.1.179)
   no enzyme is linked to this step in the database
24. a 3-oxotetradecanoyl-[acp] + NADPH + H+ => a (3R)-3-hydroxytetradecanoyl-[acp] + NADP+ (EC 1.1.1.100)
   no enzyme is linked to this step in the database
25. a (3R)-3-hydroxytetradecanoyl-[acp] => a (2E)-tetradec-2-enoyl-[acp] + H2O (EC 4.2.1.59)
   no enzyme is linked to this step in the database
26. a (2E)-tetradec-2-enoyl-[acp] + NADH + H+ => a myristoyl-[acp] + NAD+ (EC 1.3.1.9)
   no enzyme is linked to this step in the database
27. a myristoyl-[acp] + a malonyl-[acp] + H+ => a 3-oxohexadecanoyl-[acp] + CO2 + a soluble [acyl-carrier protein] (EC 2.3.1.179, 2.3.1.41)
   no enzyme is linked to this step in the database
28. a 3-oxohexadecanoyl-[acp] + NADPH + H+ => a (3R)-3-hydroxyhexadecanoyl-[acp] + NADP+ (EC 1.1.1.100)
   no enzyme is linked to this step in the database
29. a (3R)-3-hydroxyhexadecanoyl-[acp] => H2O + a (2E)-hexadec-2-enoyl-[acp] (EC 4.2.1.59)
   no enzyme is linked to this step in the database
30. a (2E)-hexadec-2-enoyl-[acp] + NADH + H+ => a palmitoyl-[acp] + NAD+ (EC 1.3.1.9)
   no enzyme is linked to this step in the database
31. a palmitoyl-[acp] + H2O => palmitate + a soluble [acyl-carrier protein] + H+ (EC 3.1.2.14)
   no enzyme is linked to this step in the database
32. palmitate + coenzyme A + ATP => palmitoyl-CoA + diphosphate + AMP (EC 6.2.1.3)
   enzyme: palmitate-CoA ligase, encoded by LUS10029669.G, LUS10016083.G, LUS10016085.G, LUS10001830.G, LUS10012307.G, LUS10010530.G, LUS10018178.G, LUS10025657.G, LUS10002414.G, LUS10029918.G, LUS10023832.G, LUS10032380.G, LUS10002454.G, LUS10004483.G, LUS10023089.G, LUS10042707.G, LUS10032840.G, LUS10021021.G
33. a dodecanoyl-[acp] + H2O => a soluble [acyl-carrier protein] + laurate + H+ (EC 3.1.2.21)
   no enzyme is linked to this step in the database
   follows step 22
34. laurate + coenzyme A + ATP => lauroyl-CoA + diphosphate + AMP (EC 6.2.1.2, 6.2.1.3)
   no enzyme is linked to this step in the database
35. a palmitoyl-[acp] + malonyl-CoA + H+ => a 3-oxooctadecanoyl-[acp] + CO2 + coenzyme A (EC 2.3.1.41)
36. a 3-oxooctadecanoyl-[acp] + NADPH + H+ => a (3R)-3-hydroxyoctadecanoyl-[acp] + NADP+ (EC 1.1.1.100)
37. a (3R)-3-hydroxyoctadecanoyl-[acp] => a (2E)-octadec-2-enoyl-[acp] + H2O (EC 4.2.1.59)
38. a (2E)-octadec-2-enoyl-[acp] + NADH + H+ => a stearoyl-[acp] + NAD+ (EC 1.3.1.9)
39. a stearoyl-[acp] + H2O => stearate + a soluble [acyl-carrier protein] + H+ (EC 3.1.2.14)
40. stearate + coenzyme A + ATP => stearoyl-CoA + AMP + diphosphate (EC 6.2.1.3)
41. a stearoyl-[acp] + 2 reduced ferredoxin [iron-sulfur] cluster + dioxygen + 2 H+ => an oleoyl-[acp] + 2 oxidized ferredoxin [iron-sulfur] cluster + 2 H2O (EC 1.14.19.2)
   enzyme: stearoyl-[acyl-carrier-protein] 9-desaturase, encoded by LUS10039241.G, LUS10027486.G, LUS10018926.G, LUS10028627.G
42. an oleoyl-[acp] + H2O => a soluble [acyl-carrier protein] + oleate + H+ (EC 3.1.2.14)
   enzyme: Oleoyl-[acyl-carrier-protein] hydrolase, encoded by LUS10017751.G, LUS10033072.G, LUS10013480.G, LUS10025912.G, LUS10025762.G, LUS10025763.G, LUS10035901.G, LUS10035900.G, LUS10038190.G, LUS10022772.G, LUS10011839.G, LUS10007942.G, LUS10034617.G, LUS10000365.G
43. oleate + coenzyme A + ATP => oleoyl-CoA + AMP + diphosphate (EC 6.2.1.3)
   enzyme: acyl-CoA synthetase, encoded by LUS10029669.G, LUS10016083.G, LUS10016085.G, LUS10001830.G, LUS10012307.G, LUS10010530.G, LUS10018178.G, LUS10025657.G, LUS10002414.G, LUS10029918.G, LUS10023832.G, LUS10032380.G, LUS10002454.G, LUS10004483.G, LUS10023089.G, LUS10042707.G, LUS10032840.G, LUS10021021.G

Genes (42): LUS10042255.G, LUS10026397.G, LUS10028925.G, LUS10032246.G, LUS10024608.G, LUS10004342.G, LUS10029669.G, LUS10016083.G, LUS10016085.G, LUS10001830.G, LUS10012307.G, LUS10010530.G, LUS10018178.G, LUS10025657.G, LUS10002414.G, LUS10029918.G, LUS10023832.G, LUS10032380.G, LUS10002454.G, LUS10004483.G, LUS10023089.G, LUS10042707.G, LUS10032840.G, LUS10021021.G, LUS10039241.G, LUS10027486.G, LUS10018926.G, LUS10028627.G, LUS10017751.G, LUS10033072.G, LUS10013480.G, LUS10025912.G, LUS10025762.G, LUS10025763.G, LUS10035901.G, LUS10035900.G, LUS10038190.G, LUS10022772.G, LUS10011839.G, LUS10007942.G, LUS10034617.G, LUS10000365.G

Pathway name: superpathway of fatty acid biosynthesis II (plant)

Identifier: PWY-5156
Pathway class: Fatty Acid Biosynthesis
Sub-pathways: palmitate biosynthesis II (bacteria and plants); oleate biosynthesis I (plants); fatty acid biosynthesis initiation I
Evidence in the reference record: computational

Summary (from the reference record of this pathway):
Fatty acid biosynthesis in plants mainly occurs in plastids, although mitochondria are also capable to synthesize fatty acids[PMID 14660674]. The active sites for fatty acid biosynthesis are photosynthetic leaf mesophyll cells, seeds, and oil-accumulating fruits. In plants, the initial condensation of an acetyl group and a malonyl group to give rise to acetoacetyl-ACP is carried out by the condensing enzyme isoform KAS III. The enzyme specifically uses the substrates acetyl-CoA and malonyl-ACP. There is no evidence for the existence, or physiological significance if exists, of a bacterial version of the initial condensation reaction, which utilizes acetyl-ACP and malonyl-ACP[PMID 12624762]. Acetoacetyl-ACP (a beta-ketoacyl-ACP) then enters the elongation cycle, composed of four reactions. One cycle extends the chain length of an acyl-ACP by two carbon units using malonyl-ACP as the carbon donor. The condensing enzyme isoforms KASI and KASII are responsible for elongation steps from C4 to C16, and from C16 to C18, respectively. Unlike their bacterial counterparts, plants KAS I and KAS II do not accept unsaturated acyl-ACP substrates. In most plants, the primary products of the fatty acid elongation cycle are 16:0-ACP and 18:0-ACP. The first double bond is then introduced to 18:0-ACP by delta9 18:0-ACP desaturase, which is ubiquitous to all plants. Additional double bonds are inserted to oleate and palmitate after they are incorporated into lipids (glycolipid desaturation, phospholipid desaturation). Plants also contain very long-chain fatty acids (chain length larger than 18). The additional chain elongation occurs via the very long chain fatty acid biosynthesis pathway (very long chain fatty acid biosynthesis I) located in the ER. Free fatty acids are released from acyl-ACPs and are exported out of plastids.
